H1-8: predicted functional interactions
Reactome functional interaction network. Organism: Homo sapiens.

H1-8 has a predicted functional interaction (classifier score) with H1-6 (0.92).